EMBL GEMs Desulfoluna spongiiphila AA1: Pentose phosphate pathway
Organism: Desulfoluna spongiiphila AA1
6 reactions and 7 genes.
The model file names no subsystems; reactions are grouped by the subsystem or pathway that their identifiers have in BiGG, VMH, KEGG or MetaCyc, so a group may be only a fragment of its pathway.

reaction | equation | compartment | EC | gene rule | PMID
EDA: 2-dehydro-3-deoxy-phosphogluconate aldolase | 2-Dehydro-3-deoxy-D-gluconate 6-phosphate → Glyceraldehyde 3-phosphate + Pyruvate | cytosol | 4.1.2.55 | WP_092213522.1 | -
TALA: Transaldolase | Glyceraldehyde 3-phosphate + Sedoheptulose 7-phosphate ⇌ D-Erythrose 4-phosphate + D-Fructose 6-phosphate | cytosol | 2.2.1.2 | WP_092213835.1 | -
TKT2: Transketolase | D-Erythrose 4-phosphate + D-Xylulose 5-phosphate ⇌ D-Fructose 6-phosphate + Glyceraldehyde 3-phosphate | cytosol | 2.2.1.1 | WP_092213266.1 or (WP_092213888.1 and WP_092213890.1) | -
TKT1: Transketolase | Alpha-D-Ribose 5-phosphate + D-Xylulose 5-phosphate ⇌ Glyceraldehyde 3-phosphate + Sedoheptulose 7-phosphate | cytosol | 2.2.1.1 | WP_092213266.1 or (WP_092213888.1 and WP_092213890.1) | -
RPI: Ribose-5-phosphate isomerase | Alpha-D-Ribose 5-phosphate ⇌ D-Ribulose 5-phosphate | cytosol | 5.3.1.6 | WP_092211584.1 | -
RPE: Ribulose 5-phosphate 3-epimerase | D-Ribulose 5-phosphate ⇌ D-Xylulose 5-phosphate | cytosol | 5.1.3.1 | WP_092212793.1 | -

Genes: WP_092213522.1, WP_092212793.1, WP_092211584.1, WP_092213835.1, WP_092213266.1, WP_092213888.1, WP_092213890.1